Homologous recombination - Actinoalloteichus sp. GBA129-24
KEGG pathway acti03440
Organism: Actinoalloteichus sp. GBA129-24 (Prokaryotes > Bacteria > Actinomycetota > Actinoalloteichus)
Genes are placed on KEGG's reference pathway by orthology. The organism may not use every step.
Class: Genetic Information Processing > Replication and repair

Homologous recombination (HR) is essential for the accurate repair of DNA double-strand breaks (DSBs), potentially lethal lesions. HR takes place in the late S-G2 phase of the cell cycle and involves the generation of a single-stranded region of DNA, followed by strand invasion, formation of a Holliday junction, DNA synthesis using the intact strand as a template, branch migration and resolution. It is investigated that RecA/Rad51 family proteins play a central role. The breast cancer susceptibility protein Brca2 and the RecQ helicase BLM (Bloom syndrome mutated) are tumor suppressors that maintain genome integrity, at least in part, through HR.

Genes
- UA75_07835: single stranded DNA-binding protein [K03111]
- UA75_14510: single stranded DNA-binding protein [K03111]
- UA75_30545: single stranded DNA-binding protein [K03111]
- UA75_30990: single stranded DNA-binding protein [K03111]
- UA75_00020: DNA replication and repair protein RecF [K03629]
- UA75_25040: DNA replication and repair protein RecO [K03584]
- UA75_01030: DNA replication and repair protein RecR [K06187]
- UA75_08510: protein RecA [K03553]
- UA75_10720: DNA polymerase I [K02335; EC 2.7.7.7]
- UA75_11170: Holliday junction DNA helicase subunit RuvA [K03550]
- UA75_11175: Holliday junction DNA helicase subunit RuvB [K03551; EC 5.6.2.4]
- UA75_11165: Holliday junction endonuclease RuvC [K01159; EC 3.1.21.10]
- UA75_26275: ATP-dependent DNA helicase RecG [K03655; EC 5.6.2.4]
- UA75_01480: DNA-directed DNA polymerase III PolC [K02337; EC 2.7.7.7]
- UA75_00010: DNA polymerase III, beta subunit [K02338; EC 2.7.7.7]
- UA75_01240: DNA polymerase III, beta subunit [K02338; EC 2.7.7.7]
- UA75_01020: DNA polymerase III, tau subunit [K02343; EC 2.7.7.7]
- UA75_08275: DNA polymerase III, delta subunit [K02340; EC 2.7.7.7]
- UA75_01460: DNA polymerase III, delta' subunit [K02341; EC 2.7.7.7]
- UA75_20905: DNA polymerase III epsilon subunit-like 3'-5' exonuclease [K02342; EC 2.7.7.7]
- UA75_24425: Exonuclease [K02342; EC 2.7.7.7]
- UA75_25475: exonuclease, DNA polymerase III, epsilon subunit family [K02342; EC 2.7.7.7]
- UA75_12345: replication restart DNA helicase PriA [K04066; EC 5.6.2.4]
